Organism: Daucus carota
Source: MapMan bin assignment (PLAZA 5.0)

Genes assigned to this bin (1):
- DCAR_026835

MapMan bin: Cell cycle organisation > DNA replication > elongation > DNA-tracking platform > PCNA sliding clamp loader complex > component RFC5
Identifier: 13.2.3.4.2.5
Parent bin: Cell cycle organisation > DNA replication > elongation > DNA-tracking platform > PCNA sliding clamp loader complex
